Glycerophospholipid metabolism - Streptomyces kanamyceticus
KEGG pathway ska00564
Organism: Streptomyces kanamyceticus (Prokaryotes > Bacteria > Actinomycetota > Streptomyces)
Genes are placed on KEGG's reference pathway by orthology. The organism may not use every step.
Class: Metabolism > Lipid metabolism

Phosphatidylethanolamine (PE) biosynthesis, PA => PS => PE (module M00093, complete in this genome):
Step 1: Phosphatidate => CDP-diacylglycerol. CTP + Phosphatidate <=> Diphosphate + CDP-diacylglycerol (R01799, EC 2.7.7.41). Catalysed by phosphatidate cytidylyltransferase: CP970_12085, CP970_12660.
Step 2: CDP-diacylglycerol => Phosphatidylserine. CDP-diacylglycerol + L-Serine <=> CMP + Phosphatidylserine (R01800, EC 2.7.8.8). Catalysed by CDP-diacylglycerol---serine O-phosphatidyltransferase: pssA (CP970_06770).
Step 3: Phosphatidylserine => Phosphatidylethanolamine. Phosphatidylserine <=> Phosphatidylethanolamine + CO2 (R02055, EC 4.1.1.65). Catalysed by phosphatidylserine decarboxylase: CP970_06765.

Further reactions:
* 1,2-Diacyl-sn-glycerol => Phosphatidate. ATP + 1,2-Diacyl-sn-glycerol <=> ADP + Phosphatidate (R02240, EC 2.7.1.107). Catalysed by diacylglycerol kinase (ATP): CP970_35540.
* Phosphatidylcholine => Choline phosphate + 1,2-Diacyl-sn-glycerol. Phosphatidylcholine + H2O <=> 1,2-Diacyl-sn-glycerol + Choline phosphate (R01312, EC 3.1.4.3). Catalysed by phospholipase C: CP970_04975, CP970_12805.
* sn-Glycero-3-phosphocholine => sn-Glycerol 3-phosphate + Choline. sn-Glycero-3-phosphocholine + H2O <=> Choline + sn-Glycerol 3-phosphate (R01030, EC 3.1.4.46). Catalysed by glycerophosphoryl diester phosphodiesterase: CP970_11970, CP970_21925, CP970_31080, CP970_33085, CP970_35970, CP970_37005, CP970_38285.
* sn-Glycerol 3-phosphate <=> Glycerone phosphate. sn-Glycerol 3-phosphate + NAD+ <=> Glycerone phosphate + NADH + H+ (R00842, EC 1.1.1.94). Catalysed by glycerol-3-phosphate dehydrogenase (NAD(P)+): CP970_12375.
* 1-Acyl-sn-glycerol 3-phosphate => Phosphatidate. Phosphatidate + CoA <=> 1-Acyl-sn-glycerol 3-phosphate + Acyl-CoA (R02241, EC 2.3.1.51). Catalysed by 1-acyl-sn-glycerol-3-phosphate acyltransferase: CP970_12665, CP970_32055, CP970_34390, CP970_35965, CP970_41090.
* Glycerone phosphate => sn-Glycerol 1-phosphate. sn-Glycerol 1-phosphate + NAD+ <=> Glycerone phosphate + NADH + H+ (R05679, EC 1.1.1.261). Catalysed by glycerol-1-phosphate dehydrogenase [NAD(P)+]: CP970_04430.
* Glycerone phosphate => sn-Glycerol 1-phosphate. sn-Glycerol 1-phosphate + NADP+ <=> Glycerone phosphate + NADPH + H+ (R05680, EC 1.1.1.261). Catalysed by glycerol-1-phosphate dehydrogenase [NAD(P)+]: CP970_04430.
* sn-Glycerol 3-phosphate <=> Glycerone phosphate. sn-Glycerol 3-phosphate + NADP+ <=> Glycerone phosphate + NADPH + H+ (R00844, EC 1.1.1.94). Catalysed by glycerol-3-phosphate dehydrogenase (NAD(P)+): CP970_12375.
* sn-Glycerol 3-phosphate <=> Glycerone phosphate. sn-Glycerol 3-phosphate + FAD <=> Glycerone phosphate + FADH2 (R00848, EC 1.1.5.3). Catalysed by glycerol-3-phosphate dehydrogenase: CP970_03805, CP970_17000, CP970_35375, CP970_40280.
* Phosphatidylethanolamine => Ethanolamine phosphate + 1,2-Diacyl-sn-glycerol. Phosphatidylethanolamine + H2O <=> 1,2-Diacyl-sn-glycerol + Ethanolamine phosphate (R02052, EC 3.1.4.3). Catalysed by phospholipase C: CP970_04975, CP970_12805.
* sn-Glycero-3-phosphoethanolamine => Ethanolamine + sn-Glycerol 3-phosphate. sn-Glycero-3-phosphoethanolamine + H2O <=> Ethanolamine + sn-Glycerol 3-phosphate (R01470, EC 3.1.4.46). Catalysed by glycerophosphoryl diester phosphodiesterase: CP970_11970, CP970_21925, CP970_31080, CP970_33085, CP970_35970, CP970_37005, CP970_38285.
* CDP-diacylglycerol => Phosphatidylglycerophosphate. CDP-diacylglycerol + sn-Glycerol 3-phosphate <=> CMP + Phosphatidylglycerophosphate (R01801, EC 2.7.8.5). Catalysed by CDP-diacylglycerol---glycerol-3-phosphate 3-phosphatidyltransferase: pgsA (CP970_11585).
* Phosphatidylglycerol => 1,2-Diacyl-sn-glycerol + 1,2-Diacyl-sn-glycerol. Phosphatidylglycerol + H2O <=> 1,2-Diacyl-sn-glycerol + sn-Glycerol 3-phosphate (R02027, EC 3.1.4.3). Catalysed by phospholipase C: CP970_04975, CP970_12805.
* CDP-diacylglycerol + Phosphatidylglycerol => Cardiolipin. Phosphatidylglycerol + CDP-diacylglycerol <=> Cardiolipin + CMP (R02030, EC 2.7.8.41). Catalysed by cardiolipin synthase (CMP-forming): CP970_37250.

Modules complete in this genome:
* Phosphatidylethanolamine (PE) biosynthesis, PA => PS => PE (M00093)
